A KEGG organism pathway
Organism: Erwinia persicina (Prokaryotes > Bacteria > Enterobacteria > Erwinia)
Genes are placed on KEGG's reference pathway by orthology. The organism may not use every step.

Reaction sequence 1
(1) L-Arginine => N2-Succinyl-L-arginine. Succinyl-CoA + L-Arginine <=> CoA + N2-Succinyl-L-arginine (R00832, EC 2.3.1.109). Catalysed by arginine N-succinyltransferase: CI789_09250.
(2) N2-Succinyl-L-arginine => N2-Succinyl-L-ornithine. N2-Succinyl-L-arginine + 2 H2O <=> N2-Succinyl-L-ornithine + CO2 + 2 Ammonia (R04189, EC 3.5.3.23). Catalysed by succinylarginine dihydrolase: astB (CI789_09240).
(3) N2-Succinyl-L-ornithine => N-Succinyl-L-glutamate 5-semialdehyde. N2-Succinyl-L-ornithine + 2-Oxoglutarate <=> N-Succinyl-L-glutamate 5-semialdehyde + L-Glutamate (R04217, EC 2.6.1.81). Catalysed by succinylornithine aminotransferase: CI789_09255.
(4) N-Succinyl-L-glutamate 5-semialdehyde => N-Succinyl-L-glutamate. N-Succinyl-L-glutamate 5-semialdehyde + NAD+ + H2O <=> N-Succinyl-L-glutamate + NADH + H+ (R05049, EC 1.2.1.71). Catalysed by succinylglutamic semialdehyde dehydrogenase: astD (CI789_09245).
(5) N-Succinyl-L-glutamate => L-Glutamate. N-Succinyl-L-glutamate + H2O <=> L-Glutamate + Succinate (R00411, EC 3.5.1.96). Catalysed by succinylglutamate desuccinylase: astE (CI789_09235).

Reaction sequence 2
(1) L-Arginine => Agmatine. L-Arginine <=> Agmatine + CO2 (R00566, EC 4.1.1.19). Catalysed by arginine decarboxylase: CI789_00025.
(2) Agmatine => Putrescine. Agmatine + H2O <=> Putrescine + Urea (R01157, EC 3.5.3.11). Catalysed by agmatinase: speB (CI789_00030).
(3) New starting compound: S-Adenosyl-L-methionine => S-Adenosylmethioninamine. S-Adenosyl-L-methionine + H+ <=> S-Adenosylmethioninamine + CO2 (R00178, EC 4.1.1.50). Catalysed by S-adenosylmethionine decarboxylase: CI789_14640.
(4) S-Adenosylmethioninamine + Putrescine => Spermidine. S-Adenosylmethioninamine + Putrescine <=> 5'-Methylthioadenosine + Spermidine (R01920, EC 2.5.1.16). Catalysed by spermidine synthase: CI789_14635.

Reaction sequence 3
(1) L-Glutamate => L-Glutamyl 5-phosphate. ATP + L-Glutamate <=> ADP + L-Glutamyl 5-phosphate (R00239, EC 2.7.2.11). Catalysed by glutamate 5-kinase: CI789_14030.
(2) L-Glutamyl 5-phosphate => L-Glutamate 5-semialdehyde. L-Glutamate 5-semialdehyde + Orthophosphate + NADP+ <=> L-Glutamyl 5-phosphate + NADPH + H+ (R03313, EC 1.2.1.41). Catalysed by glutamate-5-semialdehyde dehydrogenase: proA (CI789_14025).
(3) L-Glutamate 5-semialdehyde <=> (S)-1-Pyrroline-5-carboxylate. L-Glutamate 5-semialdehyde <=> (S)-1-Pyrroline-5-carboxylate + H2O (R03314). Non-enzymatic.
(4) (S)-1-Pyrroline-5-carboxylate <=> L-Proline. L-Proline + NADP+ <=> (S)-1-Pyrroline-5-carboxylate + NADPH + H+ (R01251, EC 1.5.1.2). Catalysed by pyrroline-5-carboxylate reductase: CI789_13825.

Reaction sequence 4
(1) L-Proline => (S)-1-Pyrroline-5-carboxylate. L-Proline + Quinone <=> (S)-1-Pyrroline-5-carboxylate + Hydroquinone (R01253, EC 1.5.5.2). Catalysed by RHH-type transcriptional regulator, proline utilization regulon repressor / proline dehydrogenase / delta 1-pyrroline-5-carboxylate dehydrogenase: putA (CI789_06215).
(2) (S)-1-Pyrroline-5-carboxylate <=> L-Glutamate 5-semialdehyde. L-Glutamate 5-semialdehyde <=> (S)-1-Pyrroline-5-carboxylate + H2O (R03314). Non-enzymatic.
(3) L-Glutamate 5-semialdehyde => L-Glutamate. L-Glutamate 5-semialdehyde + NADP+ + H2O <=> L-Glutamate + NADPH + H+ (R13148, EC 1.2.1.88). Catalysed by RHH-type transcriptional regulator, proline utilization regulon repressor / proline dehydrogenase / delta 1-pyrroline-5-carboxylate dehydrogenase: putA.

Reaction sequence 5 (genes listed for only part of it)
(1) Putrescine => gamma-L-Glutamylputrescine. ATP + L-Glutamate + Putrescine <=> ADP + Orthophosphate + gamma-L-Glutamylputrescine (R07414, EC 6.3.1.11). Catalysed by gamma-glutamylputrescine synthase: CI789_04205.
(2) gamma-L-Glutamylputrescine => gamma-Glutamyl-gamma-aminobutyraldehyde. gamma-L-Glutamylputrescine + H2O + Oxygen <=> gamma-Glutamyl-gamma-aminobutyraldehyde + Ammonia + Hydrogen peroxide (R07415, EC 1.4.3.-). Catalysed by gamma-glutamylputrescine oxidase: CI789_23915, CI789_04190.
(3) gamma-Glutamyl-gamma-aminobutyraldehyde => 4-(L-gamma-Glutamylamino)butanoate. Reaction R07417 or R07418. No gene is listed for this step.
(4) 4-(L-gamma-Glutamylamino)butanoate => 4-Aminobutanoate. 4-(L-gamma-Glutamylamino)butanoate + H2O <=> 4-Aminobutanoate + L-Glutamate (R07419, EC 3.5.1.94). Catalysed by gamma-glutamyl-gamma-aminobutyrate hydrolase: CI789_04200.

Further reactions
* N4-Acetylaminobutanal => 4-Acetamidobutanoate. N4-Acetylaminobutanal + NAD+ + H2O <=> 4-Acetamidobutanoate + NADH + H+ (R05050, EC 1.2.1.3). Catalysed by aldehyde dehydrogenase (NAD+): CI789_04815, CI789_18740.
* (S)-1-Pyrroline-5-carboxylate <=> L-Proline. L-Proline + NAD+ <=> (S)-1-Pyrroline-5-carboxylate + NADH + H+ (R01248, EC 1.5.1.2). Catalysed by pyrroline-5-carboxylate reductase: CI789_13825.
* L-Ornithine => Putrescine. L-Ornithine <=> Putrescine + CO2 (R00670, EC 4.1.1.17). Catalysed by ornithine decarboxylase: CI789_22460.
* 4-Aminobutyraldehyde => 4-Aminobutanoate. 4-Aminobutyraldehyde + NADP+ + H2O <=> 4-Aminobutanoate + NADPH + H+ (R01986, EC 1.2.1.3). Catalysed by aldehyde dehydrogenase (NAD+): CI789_04815, CI789_18740.
* 4-Aminobutyraldehyde => 4-Aminobutanoate. 4-Aminobutyraldehyde + NAD+ + H2O <=> 4-Aminobutanoate + NADH + H+ (R02549, EC 1.2.1.3). Catalysed by aldehyde dehydrogenase (NAD+): CI789_04815, CI789_18740.
* Putrescine => N-Acetylputrescine. Acetyl-CoA + Putrescine <=> CoA + N-Acetylputrescine (R01154, EC 2.3.1.57). Catalysed by diamine N-acetyltransferase: CI789_01140.
* Spermidine => 4-Aminobutyraldehyde. Spermidine + Oxygen + H2O <=> 1,3-Diaminopropane + 4-Aminobutyraldehyde + Hydrogen peroxide (R01914, EC 1.5.99.6). Catalysed by spermidine dehydrogenase: CI789_01390.
* Spermidine => 4-Aminobutyraldehyde. Spermidine + Acceptor + H2O <=> 1,3-Diaminopropane + 4-Aminobutyraldehyde + Reduced acceptor (R01915, EC 1.5.99.6). Catalysed by spermidine dehydrogenase: CI789_01390.
* Creatinine => N-Methylhydantoin. Creatinine + H2O <=> N-Methylhydantoin + Ammonia (R02922, EC 3.5.4.21). Catalysed by cytosine/creatinine deaminase: CI789_20295.
* N-Methylhydantoin <=> N-Carbamoylsarcosine. ATP + N-Methylhydantoin + 2 H2O <=> ADP + Orthophosphate + N-Carbamoylsarcosine (R03187, EC 3.5.2.14). Catalysed by N-methylhydantoinase A: CI789_04885; N-methylhydantoinase B: CI789_04890.
* L-Glutamate 5-semialdehyde => L-Glutamate. L-Glutamate 5-semialdehyde + NAD+ + H2O <=> L-Glutamate + NADH + H+ (R00245, EC 1.2.1.88). Catalysed by RHH-type transcriptional regulator, proline utilization regulon repressor / proline dehydrogenase / delta 1-pyrroline-5-carboxylate dehydrogenase: putA.
* (S)-1-Pyrroline-5-carboxylate => L-Glutamate. (S)-1-Pyrroline-5-carboxylate + NAD+ + 2 H2O <=> L-Glutamate + NADH + H+ (R00707, EC 1.2.1.88). Catalysed by RHH-type transcriptional regulator, proline utilization regulon repressor / proline dehydrogenase / delta 1-pyrroline-5-carboxylate dehydrogenase: putA.
* L-1-Pyrroline-3-hydroxy-5-carboxylate => Hydroxyproline. Hydroxyproline + NAD+ <=> L-1-Pyrroline-3-hydroxy-5-carboxylate + NADH + H+ (R03291, EC 1.5.1.2). Catalysed by pyrroline-5-carboxylate reductase: CI789_13825.
* L-1-Pyrroline-3-hydroxy-5-carboxylate => Hydroxyproline. Hydroxyproline + NADP+ <=> L-1-Pyrroline-3-hydroxy-5-carboxylate + NADPH + H+ (R03293, EC 1.5.1.2). Catalysed by pyrroline-5-carboxylate reductase: CI789_13825.
* L-4-Hydroxyglutamate semialdehyde => L-erythro-4-Hydroxyglutamate. L-erythro-4-Hydroxyglutamate + NADH + H+ <=> L-4-Hydroxyglutamate semialdehyde + NAD+ + H2O (R05051, EC 1.2.1.88). Catalysed by RHH-type transcriptional regulator, proline utilization regulon repressor / proline dehydrogenase / delta 1-pyrroline-5-carboxylate dehydrogenase: putA.
* L-erythro-4-Hydroxyglutamate => (4R)-4-Hydroxy-2-oxoglutarate. L-erythro-4-Hydroxyglutamate + 2-Oxoglutarate <=> (4R)-4-Hydroxy-2-oxoglutarate + L-Glutamate (R05052, EC 2.6.1.1). Catalysed by aspartate aminotransferase: CI789_05450; aspartate aminotransferase: CI789_11035.
* L-1-Pyrroline-3-hydroxy-5-carboxylate => L-erythro-4-Hydroxyglutamate. L-1-Pyrroline-3-hydroxy-5-carboxylate + NAD+ + 2 H2O <=> L-erythro-4-Hydroxyglutamate + NADH + H+ (R04444, EC 1.2.1.88). Catalysed by RHH-type transcriptional regulator, proline utilization regulon repressor / proline dehydrogenase / delta 1-pyrroline-5-carboxylate dehydrogenase: putA.
* L-1-Pyrroline-3-hydroxy-5-carboxylate => L-erythro-4-Hydroxyglutamate. L-1-Pyrroline-3-hydroxy-5-carboxylate + NADP+ + 2 H2O <=> L-erythro-4-Hydroxyglutamate + NADPH + H+ (R04445, EC 1.2.1.88). Catalysed by RHH-type transcriptional regulator, proline utilization regulon repressor / proline dehydrogenase / delta 1-pyrroline-5-carboxylate dehydrogenase: putA.

Compounds on the reference map, across all species
Peptide; S-Adenosyl-L-methionine; Pyruvate; L-Glutamate; Glyoxylate; L-Arginine; L-Ornithine; Urea; Putrescine; L-Proline; Agmatine; Sarcosine; p-Coumaroyl-CoA; Creatine; Spermidine; 4-Aminobutanoate; Feruloyl-CoA; 5-Aminopentanoate; N-Carbamoylputrescine; L-Aspartate 4-semialdehyde; Nitric oxide; 4-Aminobutyraldehyde; Guanidinoacetate; Spermine; D-Proline; Creatinine; Homocarnosine; 1,3-Diaminopropane; 4-Guanidinobutanoate; N-Carbamoylsarcosine; 5-Amino-2-oxopentanoic acid; S-Adenosylmethioninamine; Hydroxyproline; L-Glutamate 5-semialdehyde; N-Acetyl-L-glutamate 5-semialdehyde; Nopaline; Phosphocreatine; N-Methylhydantoin; 4-Guanidinobutanal; N-Acetylputrescine; 4-Acetamidobutanoate; 4-Guanidinobutanamide; Phosphoguanidinoacetate; L-Glutamyl 5-phosphate; N2-Succinyl-L-arginine; Norspermidine; N2-Succinyl-L-ornithine; 1-Pyrroline-2-carboxylate; 5-Guanidino-2-oxopentanoate; (S)-1-Pyrroline-5-carboxylate; Octopine; L-1-Pyrroline-3-hydroxy-5-carboxylate; trans-3-Hydroxy-L-proline; N-Succinyl-L-glutamate; N-Succinyl-L-glutamate 5-semialdehyde; N(omega)-Hydroxyarginine; N4-Acetylaminobutanal; L-4-Hydroxyglutamate semialdehyde; L-Arginine phosphate; (4R)-4-Hydroxy-2-oxoglutarate; L-erythro-4-Hydroxyglutamate; Feruloylputrescine; gamma-L-Glutamylputrescine; gamma-Glutamyl-gamma-aminobutyraldehyde; 4-(L-gamma-Glutamylamino)butanoate; Carboxyspermidine; Carboxynorspermidine; p-Coumaroylputrescine; cis-3-Hydroxy-L-proline

This pathway is Arginine and proline metabolism - Erwinia persicina.
KEGG pathway epe00330
Class: Metabolism > Amino acid metabolism

Modules complete in this genome
* Polyamine biosynthesis, arginine => agmatine => putrescine => spermidine (M00133)
* Proline biosynthesis, glutamate => proline (M00015)
* Arginine succinyltransferase pathway, arginine => glutamate (M00879)
* Proline degradation, proline => glutamate (M00970)

Related pathways
* Citrate cycle (TCA cycle); Arginine biosynthesis; Alanine, aspartate and glutamate metabolism; Glycine, serine and threonine metabolism; Cysteine and methionine metabolism; Lysine degradation; beta-Alanine metabolism; D-Amino acid metabolism; Glutathione metabolism; Glyoxylate and dicarboxylate metabolism; Butanoate metabolism; Pantothenate and CoA biosynthesis
